Organism: Spirodela polyrhiza
Source: MapMan bin assignment (PLAZA 5.0)

Genes assigned to this bin (1):
- Spipo21G0022500

MapMan bin: RNA biosynthesis > RNA polymerase II-dependent transcription > transcription elongation > regulatory protein (MINIYO)
Identifier: 15.3.5.5
Parent bin: RNA biosynthesis > RNA polymerase II-dependent transcription > transcription elongation
